Tetrahydrofolate biosynthesis in Polaribacter haliotis

Class: Cofactor biosynthesis. Proteins placed by automatic annotation (unreviewed entries).

Sub-pathway: 2-amino-4-hydroxy-6-hydroxymethyl-7,8-dihydropteridine diphosphate from 7,8-dihydroneopterin triphosphate
Step 3 of 4: dihydroneopterin aldolase (EC 4.1.2.25). Genes: folB (H9I45_11680, A0A7L8ADB3)
  7,8-dihydroneopterin = 6-hydroxymethyl-7,8-dihydropterin + glycolaldehyde [RHEA:10540]

Sub-pathway: 7,8-dihydrofolate from 2-amino-4-hydroxy-6-hydroxymethyl-7,8-dihydropteridine diphosphate and 4-aminobenzoate
Step 1 of 2: dihydropteroate synthase (EC 2.5.1.15). Genes: folP (H9I45_06850, A0A7L8AJH5)
  (7,8-dihydropterin-6-yl)methyl diphosphate + 4-aminobenzoate = 7,8-dihydropteroate + diphosphate [RHEA:19949]

Sub-pathway: 5,6,7,8-tetrahydrofolate from 7,8-dihydrofolate
Step 1 of 1: dihydrofolate reductase (EC 1.5.1.3). Genes: H9I45_13330 (A0A7L8AEF0)
  (6S)-5,6,7,8-tetrahydrofolate + NADP(+) = 7,8-dihydrofolate + NADPH + H(+) [RHEA:15009]

Not placed at a step:
Other members. Genes: folK (H9I45_08620, A0A7L8ABP1)
